A KEGG organism pathway
Organism: Anaerocellum diazotrophicum (Prokaryotes > Bacteria > other Bacillota > Caldicellulosiruptor)
Genes are placed on KEGG's reference pathway by orthology. The organism may not use every step.
Only part of this genome's gene assignments is listed here.

## Reaction sequence 1
(1) Octanoyl-[acp] => [Lipoyl-carrier protein E2]-N6-octanoyl-L-lysine. Octanoyl-[acp] + Lipoyl-carrier protein E2 <=> [Lipoyl-carrier protein E2]-N6-octanoyl-L-lysine + Acyl-carrier protein (R12427, EC 2.3.1.181). Catalysed by lipoyl(octanoyl) transferase: lipB (CaldiYA01_17500).
(2) [Lipoyl-carrier protein E2]-N6-octanoyl-L-lysine => Enzyme N6-(dihydrolipoyl)lysine. [Lipoyl-carrier protein E2]-N6-octanoyl-L-lysine + [Fe-S] cluster scaffold protein carrying a [4Fe-4S]2+ cluster + 2 S-Adenosyl-L-methionine + 2 Reduced [2Fe-2S] ferredoxin + 8 H+ <=> Enzyme N6-(dihydrolipoyl)lysine + [Fe-S] cluster scaffold protein + 2 Hydrogen sulfide + 4 Fe2+ + 2 L-Methionine + 2 5'-Deoxyadenosine + 2 Oxidized [2Fe-2S] ferredoxin (R12423, EC 2.8.1.8). Catalysed by lipoyl synthase: lipA (CaldiYA01_17490).
(3) From the substrate of step 1: Octanoyl-[acp] => [Glycine cleavage system H]-N6-octanoyl-L-lysine. Octanoyl-[acp] + Glycine cleavage system H <=> [Glycine cleavage system H]-N6-octanoyl-L-lysine + Acyl-carrier protein (R12428, EC 2.3.1.181). Catalysed by lipoyl(octanoyl) transferase: lipB.
(4) [Glycine cleavage system H]-N6-octanoyl-L-lysine => Dihydrolipoylprotein. [Glycine cleavage system H]-N6-octanoyl-L-lysine + [Fe-S] cluster scaffold protein carrying a [4Fe-4S]2+ cluster + 2 S-Adenosyl-L-methionine + 2 Reduced [2Fe-2S] ferredoxin + 8 H+ <=> Dihydrolipoylprotein + [Fe-S] cluster scaffold protein + 2 Hydrogen sulfide + 4 Fe2+ + 2 L-Methionine + 2 5'-Deoxyadenosine + 2 Oxidized [2Fe-2S] ferredoxin (R12424, EC 2.8.1.8). Catalysed by lipoyl synthase: lipA.

## Further reactions
- [Dihydrolipoyllysine-residue acetyltransferase] S-acetyldihydrolipoyllysine => Acetyl-CoA + Enzyme N6-(dihydrolipoyl)lysine. Acetyl-CoA + Enzyme N6-(dihydrolipoyl)lysine <=> CoA + [Dihydrolipoyllysine-residue acetyltransferase] S-acetyldihydrolipoyllysine (R02569, EC 2.3.1.12). Catalysed by pyruvate dehydrogenase E2 component (dihydrolipoyllysine-residue acetyltransferase): acoC (CaldiYA01_17480).
- Enzyme N6-(dihydrolipoyl)lysine <=> Enzyme N6-(lipoyl)lysine. Enzyme N6-(dihydrolipoyl)lysine + NAD+ <=> Enzyme N6-(lipoyl)lysine + NADH + H+ (R07618, EC 1.8.1.4). Catalysed by dihydrolipoyl dehydrogenase: CaldiYA01_17470.
- Dihydrolipoylprotein <=> Lipoylprotein. Dihydrolipoylprotein + NAD+ <=> Lipoylprotein + NADH + H+ (R03815, EC 1.8.1.4). Catalysed by dihydrolipoyl dehydrogenase: CaldiYA01_17470.
- Links Thiamin diphosphate + 3-Methyl-2-oxobutanoic acid and 2-Methyl-1-hydroxypropyl-ThPP. 3-Methyl-2-oxobutanoic acid + Thiamin diphosphate <=> 2-Methyl-1-hydroxypropyl-ThPP + CO2 (R07599, EC 1.2.4.4). Catalysed by 2-oxoisovalerate dehydrogenase E1 component: CaldiYA01_17460.
- Links 2-Methyl-1-hydroxypropyl-ThPP + Enzyme N6-(lipoyl)lysine and Thiamin diphosphate + [Dihydrolipoyllysine-residue (2-methylpropanoyl)transferase] S-(2-methylpropanoyl)dihydrolipoyllysine. 2-Methyl-1-hydroxypropyl-ThPP + Enzyme N6-(lipoyl)lysine <=> [Dihydrolipoyllysine-residue (2-methylpropanoyl)transferase] S-(2-methylpropanoyl)dihydrolipoyllysine + Thiamin diphosphate (R07600, EC 1.2.4.4). Catalysed by 2-oxoisovalerate dehydrogenase E1 component: CaldiYA01_17460.
- Links Thiamin diphosphate + 4-Methyl-2-oxopentanoate and 3-Methyl-1-hydroxybutyl-ThPP. 4-Methyl-2-oxopentanoate + Thiamin diphosphate <=> 3-Methyl-1-hydroxybutyl-ThPP + CO2 (R07601, EC 1.2.4.4). Catalysed by 2-oxoisovalerate dehydrogenase E1 component: CaldiYA01_17460.
- Links 3-Methyl-1-hydroxybutyl-ThPP + Enzyme N6-(lipoyl)lysine and Thiamin diphosphate + [Dihydrolipoyllysine-residue (2-methylpropanoyl)transferase] S-(3-methylbutanoyl)dihydrolipoyllysine. 3-Methyl-1-hydroxybutyl-ThPP + Enzyme N6-(lipoyl)lysine <=> [Dihydrolipoyllysine-residue (2-methylpropanoyl)transferase] S-(3-methylbutanoyl)dihydrolipoyllysine + Thiamin diphosphate (R07602, EC 1.2.4.4). Catalysed by 2-oxoisovalerate dehydrogenase E1 component: CaldiYA01_17460.
- Links Thiamin diphosphate + (S)-3-Methyl-2-oxopentanoic acid and 2-Methyl-1-hydroxybutyl-ThPP. (S)-3-Methyl-2-oxopentanoic acid + Thiamin diphosphate <=> 2-Methyl-1-hydroxybutyl-ThPP + CO2 (R07603, EC 1.2.4.4). Catalysed by 2-oxoisovalerate dehydrogenase E1 component: CaldiYA01_17460.
- Links 2-Methyl-1-hydroxybutyl-ThPP + Enzyme N6-(lipoyl)lysine and Thiamin diphosphate + [Dihydrolipoyllysine-residue (2-methylpropanoyl)transferase] S-(2-methylbutanoyl)dihydrolipoyllysine. 2-Methyl-1-hydroxybutyl-ThPP + Enzyme N6-(lipoyl)lysine <=> [Dihydrolipoyllysine-residue (2-methylpropanoyl)transferase] S-(2-methylbutanoyl)dihydrolipoyllysine + Thiamin diphosphate (R07604, EC 1.2.4.4). Catalysed by 2-oxoisovalerate dehydrogenase E1 component: CaldiYA01_17460.

The pathway described above: Lipoic acid metabolism - Anaerocellum diazotrophicum
KEGG pathway cdia00785
Class: Metabolism > Metabolism of cofactors and vitamins

## Modules complete in this genome
- Pyruvate oxidation, pyruvate => acetyl-CoA (M00307)
- Lipoic acid biosynthesis, plants and bacteria, octanoyl-ACP => dihydrolipoyl-E2/H (M00881)
